Yersinia ruckeri NVI-11065
==========================

Carbohydrate-active enzymes of this genome, by CAZy family (locus or protein name [GenBank protein]).
Taxonomy ID: 29486
Lineage: cellular organisms; Bacteria; Pseudomonadati; Pseudomonadota; Gammaproteobacteria; Enterobacterales; Yersiniaceae; Yersinia
Glycoside Hydrolases (GH) in 30 proteins; GlycosylTransferases (GT) in 34 proteins; Polysaccharide Lyases (PL) in 2 proteins; Carbohydrate Esterases (CE) in 3 proteins; Auxiliary Activitys (AA) in 1 proteins; Carbohydrate-Binding Modules (CBM) in 8 proteins

GH1
  ND444_09855 [UZX93620.1]
  ND444_06815 [UZX96074.1]
GH2
  ND444_11870 [UZX93987.1]
  ND444_06245 [UZX95972.1]
GH3
  ND444_09970 (NagZ) [UZX93641.1]
GH4
  ND444_00810 [UZX95003.1]
GH8
  ND444_00370 (BcsZ) [UZX94916.1]
GH13
  ND444_01895 (TreC) [UZX95194.1]
GH18
  ND444_06735 [UZX96058.1]
GH20
  ND444_11600 [UZX93943.1]
GH23
  ND444_04130 (MltF) [UZX95591.1]
  ND444_02320 (fragment) [UZX95266.1]
  ND444_02835 (MltC) [UZX95358.1]
  ND444_13840 (SltY) [UZX94325.1]
  ND444_07625 [UZX96227.1]
GH23+CBM50+CBM50
  ND444_12780 (MltD) [UZX94147.1]
GH24
  ND444_09055 [UZX93477.1]
  ND444_07320 [UZX96172.1]
  ND444_16170 [UZX94719.1]
GH73
  ND444_06425 (FlgJ) [UZX96007.1]
GH77
  ND444_00590 (MalQ) [UZX94959.1]
GH102
  ND444_03370 (MltA) [UZX95457.1]
GH103
  ND444_04905 (MltB) [UZX95727.1]
GH105
  ND444_14055 [UZX94357.1]
GH154
  ND444_14040 [UZX94354.1]
GH186
  ND444_10150 [UZX93677.1]
GHnc
  ND444_10015 (MltG) [UZX93650.1]
GT2
  ND444_11890 [UZX93990.1]
  ND444_16380 [UZX94757.1]
  ND444_07750 (ArnC) [UZX96249.1]
  ND444_10145 (MdoH) [UZX93676.1]
  ND444_00360 (BcsA) [UZX94915.1]
  ND444_00895 [UZX95018.1]
  ND444_05445 [UZX95829.1]
  ND444_02260 [UZX95260.1]
GT4
  ND444_14990 [UZX94514.1]
GT5
  ND444_00550 (GlgA) [UZX94951.1]
GT9
  ND444_16365 (RfaF) [UZX94754.1]
  ND444_00890 [UZX95017.1]
  ND444_14020 (RfaQ) [UZX94350.1]
  ND444_16370 (RfaC) [UZX94755.1]
GT19
  ND444_03535 (LpxB) [UZX95489.1]
GT26
  ND444_15625 (RffM) [UZX94625.1]
GT28
  ND444_13480 (MurG) [UZX94259.1]
GT30
  ND444_16375 (WaaA) [UZX94756.1]
GT32
  ND444_01530 [UZX95127.1]
GT35
  ND444_11920 [UZX93994.1]
  ND444_00585 (MalP) [UZX94958.1]
  ND444_00555 (GlgP) [UZX94952.1]
GT44+GT2
  ND444_08690 [UZX93414.1]
GT51
  ND444_13230 (MrcB) [UZX94213.1]
  ND444_00700 (MrcA) [UZX94981.1]
  ND444_04295 (PbpC) [UZX95623.1]
  ND444_02080 (MtgA) [UZX95230.1]
GT56
  ND444_15635 [UZX94627.1]
GT83
  ND444_07765 (ArnT) [UZX96252.1]
GT119
  ND444_13485 (FtsW) [UZX94260.1]
  ND444_11770 (MrdB) [UZX93970.1]
GT120
  ND444_15630 (WzyE) [UZX94626.1]
GT121
  ND444_14015 [UZX94349.1]
PL8
  ND444_14130 [UZX94372.1]
  ND444_14115 [UZX94369.1]
CE9
  ND444_14070 (NagA) [UZX94360.1]
  ND444_11630 (NagA) [UZX93948.1]
CE11
  ND444_13450 (LpxC) [UZX94253.1]
AA10
  ND444_14920 [UZX96556.1]
CBM5+CBM5
  ND444_15725 [UZX94644.1]
CBM34+GH13
  ND444_12545 (MalZ) [UZX94107.1]
CBM48+GH13
  ND444_00535 (GlgB) [UZX94948.1]
  ND444_00540 (GlgX) [UZX94949.1]
CBM50
  ND444_09315 (MepM) [UZX93523.1]
  ND444_13060 (NlpD) [UZX94183.1]
CBM50+CBM50
  ND444_14805 (AmiB) [UZX96554.1]